MapMan bin: Multi-process regulation > phosphatidylinositol and inositol phosphate system > degradation > 5-phosphatase activities > type-IV inositol-polyphosphate 5-phosphatase
Species: Triticum turgidum
Database: MapMan bin assignment (PLAZA 5.0)
Identifier: 27.5.2.4.3
Parent bin: Multi-process regulation > phosphatidylinositol and inositol phosphate system > degradation > 5-phosphatase activities

Genes assigned to this bin (2):
- TRITD4Av1G181520
- TRITD4Bv1G023760
